Organism: Malus domestica
Source: MapMan bin assignment (PLAZA 5.0)

Genes assigned to this bin (5):
MD06G1192200, MD12G1110900, MD14G1198800, MD16G1058700, MD16G1073600

MapMan bin: External stimuli response > light > UV-A/blue light > phototropin-mediated photoperception > phototropin signalling factor (PKS)
Identifier: 26.1.2.2.3
Parent bin: External stimuli response > light > UV-A/blue light > phototropin-mediated photoperception
